One subsystem of EMBL GEMs Flavobacterium antarcticum DSM 19726, a genome-scale metabolic model of Flavobacterium antarcticum DSM 19726: 7 reactions and 7 genes.
The model file names no subsystems; reactions are grouped by the subsystem or pathway that their identifiers have in BiGG, VMH, KEGG or MetaCyc, so a group may be only a fragment of its pathway.

1. Acetyl CoA C acyltransferase  decanoyl CoA, EC 2.3.1.16
   Acetyl-CoA + Decanoyl CoA <-> 3-Oxododecanoyl-CoA + CoA  (cytosol)
   Genes: WP_022826974.1

2. Acetyl CoA C acyltransferase  dodecanoyl CoA
   Acetyl-CoA + Dodecanoyl CoA n C120CoA <-> 3-Oxotetradecanoyl-CoA + CoA  (cytosol)
   Genes: WP_022826974.1

3. Acyl CoA dehydrogenase  2 methylbutnoyl CoA, EC 1.3.99.2
   O2 + 2 2-Methylbutanoyl-CoA -> 2 H2O + 2 Trans-2-Methylbut-2-enoyl-CoA  (cytosol)
   Genes: WP_022826856.1 or WP_022826973.1

4. Acyl CoA dehydrogenase  decanoyl CoA, EC 1.1.1, 1.3.99.3
   NAD+ + Decanoyl CoA <-> Trans-Dec-2-enoyl-CoA + H+ + NADH  (cytosol)
   Genes: WP_022828250.1

5. Acyl CoA dehydrogenase  dodecanoyl CoA
   NAD+ + Dodecanoyl CoA n C120CoA <-> H+ + NADH + Trans Dodec 2 enoyl CoA  (cytosol)
   Genes: WP_022828250.1

6. 3 hydroxyacyl CoA dehydrogenase
   NAD+ + 3-Hydroxy-2-methylpropanoate -> H+ + NADH + S Methylmalonate semialdehyde  (cytosol)
   Genes: WP_022826975.1

7. B-ketoacyl synthetase (n-C14:0), EC 2.3.1.41
   Acetyl-CoA + 17 H+ + 6 Malonyl-CoA + 12 NADPH -> 6 CO2 + 7 CoA + 5 H2O + 12 NADP+ + Tetradecanoate (n-C14:0)  (cytosol)
   Genes: WP_022827127.1 and WP_022827681.1

Subsystem: Lipids